carbon concentration mechanism (Chlamydomonas)

Organism: Chlamydomonas reinhardtii
Source: ChlamyCyc 9.0 (computationally predicted pathway/genome database)

Reactions in order:
1. CO2 [in] => CO2 [out] (TRANS-RXNIO2-4; location: cytosol to out)
   no enzyme is linked to this step in the database
2. CO2 [in] => CO2 [out] (TRANS-RXNIO2-5; location: chloroplast stroma to cytosol)
   no enzyme is linked to this step in the database
3. CO2 + H2O <=> hydrogencarbonate + H+ (EC 4.2.1.1; RXN0-5224)
   enzyme: carbonic anhydrase, encoded by Cre12.g485050; evidence: computational
   enzyme: carbonic anhydrase, encoded by Cre12.g485050; evidence: experimental, PMID 15122009
4. hydrogencarbonate [in] => hydrogencarbonate [out] (TRANS-RXNIO2-1; location: cytosol to out)
   enzyme: bicarbonate transporter, encoded by NAR1.3 (CHLREDRAFT_194337), NAR1.4 (Cre07.g335600); located in plasma membrane (sensu Viridiplantae); evidence: curator inference, PMID 19409111
5. hydrogencarbonate [in] => hydrogencarbonate [out] (TRANS-RXNIO2-2; location: chloroplast stroma to cytosol)
   enzyme: bicarbonate transporter (chloroplast), encoded by NAR1.5 (CHLREDRAFT_137328); located in chloroplast membrane; evidence: curator inference, PMID 19409111
   enzyme: bicarbonate transporter, encoded by NAR1.2 (Cre06.g309000); located in chloroplast membrane; evidence: curator inference, PMID 17291820, 19409111
   enzyme: bicarbonate transporter, encoded by NAR1.1 (CHLREDRAFT_192094); located in chloroplast membrane; evidence: curator inference, PMID 19409111
6. hydrogencarbonate [in] => hydrogencarbonate [out] (TRANS-RXNIO2-3; location: chloroplast thylakoid lumen to chloroplast stroma)
   no enzyme is linked to this step in the database
   follows step 3
7. hydrogencarbonate + H+ => H2O + CO2 (EC 4.2.1.1; RXNIO2-10)
   enzyme: Carbonic anhydrase, encoded by Cre09.g415700; evidence: experimental, PMID 16663206

Genes (7): Cre12.g485050, CHLRE_04g217915v5, NAR1.4, CHLRE_12g541250v5, NAR1.2, NAR1.1, Cre09.g415700

Identifier: PWYIO2-3
Pathway class: Photosynthesis
Evidence: experimental
References: PMID 16663206

Summary:
A carbon concentration mechanism (CCM) exists in microalgae in response to increased O2 and decreased CO2 in the aquatic environment. A model of CCM (depicted here) has been hypothesized from some experimental evidence reported in Chlamydomonas. The core of this model includes active uptake of inorganic carbon, either in the form of CO2 or HCO3-, and concentration of CO2 at the site of RUBISCO called pyrenoid, a specialized stroma area that is surrounded by a thick starch sheath. In short, inorganic carbon enters the cell, accumulates in the chloroplast stroma as HCO3-. HCO3- enters the thylakoid lumen where it is dehydrated to CO2 which feeds into RUBISCO in the pyrenoid. It is not clear whether CO2 was released from HCO3- in all thylakoids throughout the stroma or only near the pyrenoid. 

Several lines of evidence support this model. An essential carbonic anhydrase, CAH3, is located in the thylakoid lumen. In CAH3 mutants cellular inorganic carbon accumulated to high levels but was not available for CO2 assimilation [PMID 16663206]. Consequently the mutants cannot survive under limited CO2 conditions. This indicates an critical role of the thylakoid-located CAH3 in CCM. A highly active carbonic anhydrase, CAH6, is located in the chloroplast stroma [PMID 15122009], suggesting HCO3- is the only inorganic carbon form in this location. 

Whether any transporters are required in CO2 uptake and subcellular transportation is not clear, but for HCO3- uptake/transport it is almost inevitable to involve transporter(s) located at the plasma membrane, chloroplast envelop and the thylakoid membrane. None of such transporters has been identified and confirmed although there are several predicted candidates.
